Galactose metabolism in Drosophila albomicans

Class: Carbohydrate metabolism. Proteins placed by automatic annotation (unreviewed entries).

Member: aldose 1-epimerase (EC 5.1.3.3). Genes: LOC117569754 (A0A6P8X571), LOC117569923 (A0A6P8X7A0), LOC117569660 (A0A6P8YIF3), LOC117577980 (A0A6P8ZFY5)
  alpha-D-glucose = beta-D-glucose [RHEA:10264]
  alpha-D-galactose = beta-D-galactose [RHEA:28675]
Member: UDP-glucose--hexose-1-phosphate uridylyltransferase (EC 2.7.7.12). Genes: LOC117565042 (A0A6P8WPD7)
  alpha-D-galactose 1-phosphate + UDP-alpha-D-glucose = alpha-D-glucose 1-phosphate + UDP-alpha-D-galactose [RHEA:13989]
Member: UDP-glucose 4-epimerase (EC 5.1.3.2); UDP-N-acetylglucosamine 4-epimerase (EC 5.1.3.7). Genes: LOC117568913 (A0A6P8X3D4)
  UDP-alpha-D-glucose = UDP-alpha-D-galactose [RHEA:22168]
  UDP-N-acetyl-alpha-D-glucosamine = UDP-N-acetyl-alpha-D-galactosamine [RHEA:20517]
Member: aldose 1-epimerase (EC 5.1.3.3). Genes: LOC117563913 (A0A6P8XH33)
  alpha-D-galactose = beta-D-galactose [RHEA:28675]
